L-threonine biosynthesis in Photorhabdus luminescens

Class: Amino-acid biosynthesis. Proteins placed by automatic annotation (unreviewed entries).

Sub-pathway: L-threonine from L-aspartate
Step 1 of 5: aspartate kinase (EC 2.7.2.4). Genes: SAMN02982990_03367 (A0A1G5R725)
  L-aspartate + ATP = 4-phospho-L-aspartate + ADP [RHEA:23776]
Step 1 of 5: aspartate kinase (EC 2.7.2.4); homoserine dehydrogenase (EC 1.1.1.3). Genes: SAMN02982990_02573 (A0A1G5QXL6), SAMN02982990_04279 (A0A1G5RHW1)
  L-aspartate + ATP = 4-phospho-L-aspartate + ADP [RHEA:23776]
  L-homoserine + NAD(+) = L-aspartate 4-semialdehyde + NADH + H(+) [RHEA:15757]
  L-homoserine + NADP(+) = L-aspartate 4-semialdehyde + NADPH + H(+) [RHEA:15761]
Step 2 of 5: aspartate-semialdehyde dehydrogenase (EC 1.2.1.11). Genes: SAMN02982990_01925 (A0A1G5QLP3), asd (SAMN02982990_03296, A0A1G5R6H1)
  L-aspartate 4-semialdehyde + phosphate + NADP(+) = 4-phospho-L-aspartate + NADPH + H(+) [RHEA:24284]
Step 4 of 5: homoserine kinase (EC 2.7.1.39). Genes: thrB (SAMN02982990_02572, A0A1G5QXB8)
  L-homoserine + ATP = O-phospho-L-homoserine + ADP + H(+) [RHEA:13985]
Step 5 of 5: threonine synthase (EC 4.2.3.1). Genes: SAMN02982990_02571 (A0A1G5QY16)
  O-phospho-L-homoserine + H2O = L-threonine + phosphate [RHEA:10840]
